A KEGG organism pathway
Organism: Xanthomonas citri subsp. citri 306 (Prokaryotes > Bacteria > other Gammaproteobacteria > Xanthomonas)
Projected from a reference pathway through KEGG orthologs, so not all of it need apply to this organism.

## Reaction sequence 1
Step 1: L-Aspartate => 4-Phospho-L-aspartate. ATP + L-Aspartate <=> ADP + 4-Phospho-L-aspartate (R00480, EC 2.7.2.4). Catalysed by bifunctional aspartokinase / homoserine dehydrogenase 1: J151_01976; bifunctional diaminopimelate decarboxylase / aspartate kinase: J151_03096.
Step 2: 4-Phospho-L-aspartate => L-Aspartate 4-semialdehyde. L-Aspartate 4-semialdehyde + Orthophosphate + NADP+ <=> 4-Phospho-L-aspartate + NADPH + H+ (R02291, EC 1.2.1.11). Catalysed by aspartate-semialdehyde dehydrogenase: J151_02905.
Step 3: L-Aspartate 4-semialdehyde <=> L-Homoserine. L-Homoserine + NAD+ <=> L-Aspartate 4-semialdehyde + NADH + H+ (R01773, EC 1.1.1.3). Catalysed by homoserine dehydrogenase: J151_03224; bifunctional aspartokinase / homoserine dehydrogenase 1: J151_01976. Alternatively: L-Homoserine + NADP+ <=> L-Aspartate 4-semialdehyde + NADPH + H+ (R01775, EC 1.1.1.3). Catalysed by homoserine dehydrogenase: J151_03224; bifunctional aspartokinase / homoserine dehydrogenase 1: J151_01976.
Step 4: L-Homoserine => O-Phospho-L-homoserine. ATP + L-Homoserine <=> ADP + O-Phospho-L-homoserine (R01771, EC 2.7.1.39). Catalysed by homoserine kinase: J151_01977.
Step 5: O-Phospho-L-homoserine => L-Threonine. O-Phospho-L-homoserine + H2O <=> L-Threonine + Orthophosphate (R01466, EC 4.2.3.1). Catalysed by threonine synthase: J151_01979.

## Reaction sequence 2
Step 1: Choline => Betaine aldehyde. Choline + Acceptor <=> Betaine aldehyde + Reduced acceptor (R01025, EC 1.1.99.1). Catalysed by choline dehydrogenase: J151_00840.
Step 2: Betaine aldehyde => Betaine. Betaine aldehyde + NAD+ + H2O <=> Betaine + NADH + 2 H+ (R02565, EC 1.2.1.8). Catalysed by betaine-aldehyde dehydrogenase: J151_00841. Alternatively: Betaine aldehyde + NADP+ + H2O <=> Betaine + NADPH + 2 H+ (R02566, EC 1.2.1.8). Catalysed by betaine-aldehyde dehydrogenase: J151_00841.

## Reaction sequence 3
Step 1: Glycine + Lipoylprotein <=> [Protein]-S8-aminomethyldihydrolipoyllysine + CO2 (R03425, EC 1.4.4.2). Catalysed by glycine cleavage system P protein (glycine dehydrogenase): J151_01353.
Step 2: [Protein]-S8-aminomethyldihydrolipoyllysine + Tetrahydrofolate <=> Dihydrolipoylprotein + 5,10-Methylenetetrahydrofolate + Ammonia (R04125, EC 2.1.2.10). Catalysed by glycine cleavage system T protein (aminomethyltransferase): J151_03247.
Step 3: Dihydrolipoylprotein => Lipoylprotein. Dihydrolipoylprotein + NAD+ <=> Lipoylprotein + NADH + H+ (R03815, EC 1.8.1.4). Catalysed by dihydrolipoyl dehydrogenase: J151_01685, J151_03844.
Step 4: From the substrate of step 2: Glycine + Tetrahydrofolate => Ammonia + 5,10-Methylenetetrahydrofolate. Glycine + Tetrahydrofolate + NAD+ <=> 5,10-Methylenetetrahydrofolate + Ammonia + CO2 + NADH + H+ (R01221, EC 1.4.1.27). Catalysed by glycine cleavage system P protein (glycine dehydrogenase): J151_01353; dihydrolipoyl dehydrogenase: J151_01685, J151_03844; glycine cleavage system T protein (aminomethyltransferase): J151_03247; glycine cleavage system H protein: J151_03246.

## Reaction sequence 4
Step 1: L-Serine + L-Homocysteine => L-Cystathionine. L-Serine + L-Homocysteine <=> L-Cystathionine + H2O (R01290, EC 4.2.1.22). Catalysed by cystathionine beta-synthase: J151_03789.
Step 2: L-Cystathionine <=> L-Cysteine. L-Cystathionine + H2O <=> L-Cysteine + Ammonia + 2-Oxobutanoate (R01001, EC 4.4.1.1). Catalysed by cystathionine gamma-lyase: J151_03788.

## Reaction sequence 5 (genes listed for only part of it)
Step 1: 3-Phospho-D-glycerate <=> 3-Phosphonooxypyruvate. 3-Phospho-D-glycerate + NAD+ <=> 3-Phosphonooxypyruvate + NADH + H+ (R01513, EC 1.1.1.95). Catalysed by D-3-phosphoglycerate dehydrogenase / 2-oxoglutarate reductase: J151_00135, J151_02000.
Step 2: 3-Phosphonooxypyruvate <=> O-Phospho-L-serine. O-Phospho-L-serine + 2-Oxoglutarate <=> 3-Phosphonooxypyruvate + L-Glutamate (R04173, EC 2.6.1.52). Catalysed by phosphoserine aminotransferase: J151_01801.
Step 3: O-Phospho-L-serine => L-Serine. Reaction R00582. No gene is listed for this step.

## Further reactions
  Glycine <=> L-Serine. 5,10-Methylenetetrahydrofolate + Glycine + H2O <=> Tetrahydrofolate + L-Serine (R00945, EC 2.1.2.1). Catalysed by glycine hydroxymethyltransferase: J151_00866.
  L-Serine => Pyruvate. L-Serine <=> Pyruvate + Ammonia (R00220, EC 4.3.1.17, 4.3.1.19). Catalysed by L-serine dehydratase: J151_03222; threonine dehydratase: J151_00501, J151_03640.
  L-Threonine <=> Glycine. L-Threonine <=> Glycine + Acetaldehyde (R00751, EC 4.1.2.48). Catalysed by threonine aldolase: J151_00600.
  Aminoacetone => Methylglyoxal. Aminoacetone + H2O + Oxygen <=> Methylglyoxal + Ammonia + Hydrogen peroxide (R02529, EC 1.4.3.4). Catalysed by monoamine oxidase: J151_03610.
  Glycine <=> L-Allothreonine. L-Allothreonine <=> Glycine + Acetaldehyde (R06171, EC 4.1.2.48). Catalysed by threonine aldolase: J151_00600.
  L-Threonine => 2-Oxobutanoate. L-Threonine <=> 2-Oxobutanoate + Ammonia (R00996, EC 4.3.1.19). Catalysed by threonine dehydratase: J151_00501, J151_03640.
  L-Threonine => L-2-Amino-3-oxobutanoic acid. L-Threonine + NAD+ <=> L-2-Amino-3-oxobutanoic acid + NADH + H+ (R01465, EC 1.1.1.103). Catalysed by threonine 3-dehydrogenase: J151_01148.
  L-Serine <=> D-Serine (R00589, EC 5.1.1.10). Catalysed by amino-acid racemase: J151_01958.
  L-Serine => L-Cysteine. L-Serine + Hydrogen sulfide <=> L-Cysteine + H2O (R00891, EC 4.2.1.22). Catalysed by cystathionine beta-synthase: J151_03789.
  L-Serine => Phosphatidylserine. CDP-diacylglycerol + L-Serine <=> CMP + Phosphatidylserine (R01800, EC 2.7.8.8). Catalysed by CDP-diacylglycerol---serine O-phosphatidyltransferase: J151_02205, J151_03750.
  L-Serine => L-Tryptophan. L-Serine + Indoleglycerol phosphate <=> L-Tryptophan + D-Glyceraldehyde 3-phosphate + H2O (R02722, EC 4.2.1.20). Catalysed by tryptophan synthase alpha chain: J151_02896; tryptophan synthase beta chain: J151_02898.
  D-Glycerate <=> Hydroxypyruvate. D-Glycerate + NAD+ <=> Hydroxypyruvate + NADH + H+ (R01388, EC 1.1.1.81). Catalysed by glyoxylate/hydroxypyruvate/2-ketogluconate reductase: J151_02906.
  D-Glycerate <=> Hydroxypyruvate. D-Glycerate + NADP+ <=> Hydroxypyruvate + NADPH + H+ (R01392, EC 1.1.1.79, 1.1.1.81). Catalysed by glyoxylate/hydroxypyruvate/2-ketogluconate reductase: J151_02906.
  D-Glycerate => 2-Phospho-D-glycerate. D-Glycerate + ATP <=> 2-Phospho-D-glycerate + ADP (R08572, EC 2.7.1.165). Catalysed by glycerate 2-kinase: J151_04543.
  2-Phospho-D-glycerate <=> 3-Phospho-D-glycerate (R01518, EC 5.4.2.11). Catalysed by 2,3-bisphosphoglycerate-dependent phosphoglycerate mutase: J151_03057.

## Other genes on the map
  J151_01142: 2-amino-3-ketobutyrate coenzyme

Name of this pathway: Glycine, serine and threonine metabolism - Xanthomonas citri subsp. citri 306
KEGG pathway xct00260
Class: Metabolism > Amino acid metabolism

## Modules complete in this genome
  Cysteine biosynthesis, homocysteine + serine => cysteine (M00338)
  Threonine biosynthesis, aspartate => homoserine => threonine (M00018)
  Betaine biosynthesis, choline => betaine (M00555)
  Glycine cleavage system (M00621)
